L-histidine biosynthesis in Sphingomonas jatrophae

Class: Amino-acid biosynthesis. Proteins placed by automatic annotation (unreviewed entries).

Sub-pathway: L-histidine from 5-phospho-alpha-D-ribose 1-diphosphate
Step 1 of 9: ATP phosphoribosyltransferase (EC 2.4.2.17). Genes: hisG (SAMN05192580_2991, A0A1I6LNB1)
  1-(5-phospho-beta-D-ribosyl)-ATP + diphosphate = 5-phospho-alpha-D-ribose 1-diphosphate + ATP [RHEA:18473]
Step 2 of 9: phosphoribosyl-ATP diphosphatase (EC 3.6.1.31). Genes: hisE (SAMN05192580_0694, A0A1I6JQV7)
  1-(5-phospho-beta-D-ribosyl)-ATP + H2O = 1-(5-phospho-beta-D-ribosyl)-5'-AMP + diphosphate + H(+) [RHEA:22828]
Step 3 of 9: phosphoribosyl-AMP cyclohydrolase (EC 3.5.4.19); phosphoribosyl-ATP diphosphatase (EC 3.6.1.31). Genes: hisI (SAMN05192580_3380, A0A1I6M3C4)
  1-(5-phospho-beta-D-ribosyl)-5'-AMP + H2O = 1-(5-phospho-beta-D-ribosyl)-5-[(5-phospho-beta-D-ribosylamino)methylideneamino]imidazole-4-carboxamide [RHEA:20049]
  1-(5-phospho-beta-D-ribosyl)-ATP + H2O = 1-(5-phospho-beta-D-ribosyl)-5'-AMP + diphosphate + H(+) [RHEA:22828]
Step 4 of 9: 1-(5-phosphoribosyl)-5-[(5-phosphoribosylamino)methylideneamino]imidazole-4-carboxamide isomerase (EC 5.3.1.16). Genes: hisA (SAMN05192580_0696, A0A1I6JR30)
  1-(5-phospho-beta-D-ribosyl)-5-[(5-phospho-beta-D-ribosylamino)methylideneamino]imidazole-4-carboxamide = 5-[(5-phospho-1-deoxy-D-ribulos-1-ylimino)methylamino]-1-(5-phospho-beta-D-ribosyl)imidazole-4-carboxamide [RHEA:15469]
Step 5 of 9: imidazole glycerol-phosphate synthase (EC 4.3.2.10). Genes: hisF (SAMN05192580_0695, A0A1I6JQX8)
  5-[(5-phospho-1-deoxy-D-ribulos-1-ylimino)methylamino]-1-(5-phospho-beta-D-ribosyl)imidazole-4-carboxamide + L-glutamine = D-erythro-1-(imidazol-4-yl)glycerol 3-phosphate + 5-amino-1-(5-phospho-beta-D-ribosyl)imidazole-4-carboxamide + L-glutamate + H(+) [RHEA:24793]
Step 5 of 9: imidazole glycerol-phosphate synthase (EC 4.3.2.10); glutaminase (EC 3.5.1.2). Genes: hisH (SAMN05192580_0697, A0A1I6JQV5)
  5-[(5-phospho-1-deoxy-D-ribulos-1-ylimino)methylamino]-1-(5-phospho-beta-D-ribosyl)imidazole-4-carboxamide + L-glutamine = D-erythro-1-(imidazol-4-yl)glycerol 3-phosphate + 5-amino-1-(5-phospho-beta-D-ribosyl)imidazole-4-carboxamide + L-glutamate + H(+) [RHEA:24793]
  L-glutamine + H2O = L-glutamate + NH4(+) [RHEA:15889]
Step 6 of 9: imidazoleglycerol-phosphate dehydratase (EC 4.2.1.19). Genes: hisB (SAMN05192580_0698, A0A1I6JQW5)
  D-erythro-1-(imidazol-4-yl)glycerol 3-phosphate = 3-(imidazol-4-yl)-2-oxopropyl phosphate + H2O [RHEA:11040]
Step 7 of 9: histidinol-phosphate transaminase (EC 2.6.1.9). Genes: hisC (SAMN05192580_3017, A0A1I6LNF3)
  L-histidinol phosphate + 2-oxoglutarate = 3-(imidazol-4-yl)-2-oxopropyl phosphate + L-glutamate [RHEA:23744]
Step 9 of 9: histidinol dehydrogenase (EC 1.1.1.23). Genes: hisD (SAMN05192580_2992, A0A1I6LMI8)
  L-histidinol + 2 NAD(+) + H2O = L-histidine + 2 NADH + 3 H(+) [RHEA:20641]
